L-serine biosynthesis in Niastella vici

Class: Amino-acid biosynthesis. Proteins placed by automatic annotation (unreviewed entries).

Sub-pathway: L-serine from 3-phospho-D-glycerate
Step 1 of 3: phosphoglycerate dehydrogenase (EC 1.1.1.95); 2-oxoglutarate reductase (EC 1.1.1.399). Genes: A3860_35260 (A0A1V9FNW6)
  (2R)-3-phosphoglycerate + NAD(+) = 3-phosphooxypyruvate + NADH + H(+) [RHEA:12641]
  (R)-2-hydroxyglutarate + NAD(+) = 2-oxoglutarate + NADH + H(+) [RHEA:49612]
Step 2 of 3: phosphoserine transaminase (EC 2.6.1.52). Genes: serC (A3860_15650, A0A1V9G620)
  O-phospho-L-serine + 2-oxoglutarate = 3-phosphooxypyruvate + L-glutamate [RHEA:14329]
  4-(phosphooxy)-L-threonine + 2-oxoglutarate = (R)-3-hydroxy-2-oxo-4-phosphooxybutanoate + L-glutamate [RHEA:16573]
